A KEGG organism pathway
Organism: Microvirga ossetica (Prokaryotes > Bacteria > Alphaproteobacteria > Microvirga)
Projected from a reference pathway through KEGG orthologs, so not all of it need apply to this organism.

## Reactions
  5-Oxopentanoate <=> Glutarate. 5-Oxopentanoate + NAD+ + H2O <=> Glutarate + NADH + H+ (R02401, EC 1.2.1.20). Catalysed by succinate-semialdehyde dehydrogenase / glutarate-semialdehyde dehydrogenase: BB934_02675, gabD (BB934_10065), gabD (BB934_42060), gabD (BB934_17895).
  Glutarate => Glutaryl-CoA. Glutarate + Succinyl-CoA <=> Glutaryl-CoA + Succinate (R13035, EC 2.8.3.-). Catalysed by glutaryl-CoA transferase: BB934_10440.
  Glutaryl-CoA => Crotonoyl-CoA. Glutaryl-CoA + Electron-transferring flavoprotein <=> Crotonoyl-CoA + Reduced electron-transferring flavoprotein + CO2 (R02488, EC 1.3.8.6). Catalysed by glutaryl-CoA dehydrogenase: BB934_10450.
  Crotonoyl-CoA => (S)-3-Hydroxybutanoyl-CoA. (S)-3-Hydroxybutanoyl-CoA <=> Crotonoyl-CoA + H2O (R03026, EC 4.2.1.17). Catalysed by enoyl-CoA hydratase: BB934_11470; 3-hydroxyacyl-CoA dehydrogenase / enoyl-CoA hydratase / 3-hydroxybutyryl-CoA epimerase: BB934_07640.
  (S)-3-Hydroxybutanoyl-CoA <=> Acetoacetyl-CoA. (S)-3-Hydroxybutanoyl-CoA + NAD+ <=> Acetoacetyl-CoA + NADH + H+ (R01975, EC 1.1.1.35). Catalysed by 3-hydroxyacyl-CoA dehydrogenase / enoyl-CoA hydratase / 3-hydroxybutyryl-CoA epimerase: BB934_07640.
  Acetoacetyl-CoA => Acetyl-CoA. 2 Acetyl-CoA <=> CoA + Acetoacetyl-CoA (R00238, EC 2.3.1.9). Catalysed by acetyl-CoA C-acetyltransferase: BB934_23700, BB934_36830, BB934_07645, BB934_33595, BB934_14880, BB934_33000, BB934_31455, BB934_14245.
  L-Lysine <=> D-Lysine (R00460, EC 5.1.1.10). Catalysed by amino-acid racemase: BB934_07320.
  D-Lysine <=> 6-Amino-2-oxohexanoate (R13034). Catalysed by D-lysine oxidase: BB934_20425, BB934_32255.
  L-2-Aminoadipate 6-semialdehyde <=> L-2-Aminoadipate (R13037). Catalysed by L-aminoadipate-semialdehyde dehydrogenase: BB934_10685.
  [Dihydrolipoyllysine-residue succinyltransferase] S-glutaryldihydrolipoyllysine => Glutaryl-CoA. Glutaryl-CoA + Enzyme N6-(dihydrolipoyl)lysine <=> CoA + [Dihydrolipoyllysine-residue succinyltransferase] S-glutaryldihydrolipoyllysine (R02571, EC 2.3.1.61). Catalysed by 2-oxoglutarate dehydrogenase E2 component (dihydrolipoamide succinyltransferase): BB934_14070.
  Enzyme N6-(dihydrolipoyl)lysine => Enzyme N6-(lipoyl)lysine. Enzyme N6-(dihydrolipoyl)lysine + NAD+ <=> Enzyme N6-(lipoyl)lysine + NADH + H+ (R07618, EC 1.8.1.4). Catalysed by dihydrolipoyl dehydrogenase: BB934_27355, BB934_16045, BB934_33620, BB934_14075.
  L-Lysine <=> (3S)-3,6-Diaminohexanoate (R00461, EC 5.4.3.2). Catalysed by lysine 2,3-aminomutase: BB934_26620.
  (S)-5-Amino-3-oxohexanoic acid => Acetoacetate + L-3-Aminobutyryl-CoA. (S)-5-Amino-3-oxohexanoic acid + Acetyl-CoA <=> L-3-Aminobutyryl-CoA + Acetoacetate (R10564, EC 2.3.1.247). Catalysed by 3-keto-5-aminohexanoate cleavage enzyme: BB934_00365, BB934_02185, BB934_41915, BB934_22170.
  D-Lysine <=> 6-Amino-2-oxohexanoate. D-Lysine + 2-Oxo acid <=> 6-Amino-2-oxohexanoate + D-Amino acid (R02851, EC 2.6.1.21). Catalysed by D-alanine transaminase: BB934_17730.
  4-Trimethylammoniobutanal => 4-Trimethylammoniobutanoate. 4-Trimethylammoniobutanal + NAD+ + H2O <=> 4-Trimethylammoniobutanoate + NADH + H+ (R03283, EC 1.2.1.3). Catalysed by aldehyde dehydrogenase (NAD+): BB934_23695, BB934_41980, BB934_36160, BB934_22530.

This pathway is Lysine degradation - Microvirga ossetica.
KEGG pathway moc00310
Class: Metabolism > Amino acid metabolism
